# Pik3r1
Organism: Mus musculus (translated from human by orthology)
Identifier: P26450
Protein name: Phosphatidylinositol 3-kinase regulatory subunit alpha

Regulation collected from pathway and interaction resources:
- Cbl (E3 ubiquitin-protein ligase CBL) inhibits Pik3r1 [ACSN, BioGRID, CancerCellMap, DIP, DOMINO, HINT, HPRD, IntAct, Lit-BM-17, NetPath, SIGNOR, SPIKE, TCRcuration, Wang; PMID 10514377, 17635922, 10620516, 11030146, 11087752, 8695807, 8702998, 8995243, 9414268, 9092574, 9178909, 15556646, 16219545, 10918571, 11944898, 14530346, 15581361, 16135792, 16982329, 24113870, 7642581, 8612729, 8621719, 8662998, 8941725, 9160881, 9174058, 9259313, 9890943, 9890970, 11133830, 9234717, 10025673, 10358153, 11042121, 11157475, 11418612, 11994282, 15107835, 16289966, 17237826, 18374639, 19190244, 19380743, 19861161, 21203488, 25814554, 7791764, 8896416, 9092538, 9461587, 9541596, 9918857, 9988765, 11406619, 19531499, 8995358, 11526404, 16713569, 15790353, 16107703, 17722974, 22315502, 23109003, 8080844]
- Pik3ca (Phosphatidylinositol 4,5-bisphosphate 3-kinase catalytic subunit alpha isoform) activates Pik3r1 [BioGRID, DIP, HINT, HPRD, InnateDB, IntAct, Kinexus, Lit-BM-17, NetPath, PhosphoSite, REACH, RLIMS-P, SIGNOR, SPIKE, Wang, iPTMnet, phosphoELM; PMID 15932879, 19805105, 20018188, 7929193, 9235916, 20713702, 25253337, 11526404, 12147247, 14729945, 16043515, 16135792, 18079394, 19574958, 22402981, 23643389, 23726034, 24900786, 25105564, 25589927, 26475863, 26496610, 26774655, 27563400, 28129991, 28433539, 29109464, 30704096, 34591612, 34591642, 34725156, 34831026, 35271311, 35500094, 36095215, 36343266, 37225977, 37399505, 37585458, 37623743, 37916956, 38060450, 38477582, 38582077, 8313897, 9446654, 15377662, 19117013, 11313862, 11733063, 8596638, 9113989, 24095650]
- Irs1 activates Pik3r1 [ACSN, BioGRID, DIP, HINT, HPRD, InnateDB, IntAct, Lit-BM-17, NetPath, SIGNOR, SPIKE, Wang; PMID 10826997, 12175651, 12444011, 12767520, 16931767, 19030972, 21540285, 12730242, 1381348, 7935461, 8628286, 7486683, 11403293, 11416002, 12107746, 14632132, 16150444, 16230374, 23643389, 7680095, 8382612, 9564850, 12173038, 12220227, 16043515, 7680644, 14511371, 15514089, 16354680, 19561084, 23439647, 25814554, 8175658, 10358772, 11438664, 11748924, 11788580, 15316008, 7499365, 9233603, 21798082]
- Pdgfrb (Platelet-derived growth factor receptor beta) activates Pik3r1 [ACSN, BioGRID, DIP, HINT, HPRD, IntAct, Lit-BM-17, PhosphoPoint, SPIKE, Wang, iPTMnet, phosphoELM; PMID 17496910, 8388538, 7486683, 10752619, 11567151, 11710529, 11896612, 1314164, 1330535, 1372092, 16135792, 33961781, 7536927, 7692233, 7876130, 8382612, 8564419, 8599763, 8670861, 9153411, 10697503, 19864249, 7680644, 8086421, 15377662, 16713569]
- Src (Proto-oncogene tyrosine-protein kinase Src) acts on Pik3r1 [BEL-Large-Corpus, BioGRID, HINT, HPRD, InnateDB, IntAct, Li2012, Lit-BM-17, NetPath, PhosphoPoint, PhosphoSite, REACH, SPIKE, TCRcuration, Wang, iPTMnet, phosphoELM; PMID 19903481, 16230374, 23065768, 24498420, 12210743, 11689445, 23397142, 25241761, 15592455, 8385099, 10487518, 19861161, 12933816, 17275257, 15212693, 23270540, 16713569, 10488096, 11526404, 15032589, 21780115, 22880054, 23109003]
- Cd28 (T-cell-specific surface glycoprotein CD28) acts on Pik3r1 [BioGRID, HINT, HPRD, InnateDB, IntAct, NetPath, SPIKE, TCRcuration, Wang; PMID 7509360, 8164687, 8183372, 10820259, 11526404, 18641334, 24475931, 27927989, 7568038, 7584133, 7807015, 7957566, 8146197, 9417079, 7737275, 8621607, 15790353, 16107703, 17722974, 22315502, 23109003, 8080844]
- Erbb3 (Receptor tyrosine-protein kinase erbB-3) activates Pik3r1 [ACSN, BioGRID, Cui2007, DOMINO, HINT, HPRD, IntAct, Lit-BM-17, PhosphoPoint, SPIKE, SignaLink3, Wang; PMID 17496910, 10383151, 11694521, 16273093, 10572067, 11546794, 20007781, 20227043, 21075308, 21278786, 22439932, 22973453, 18803287, 24189400, 9130710, 9756944, 17145710, 18988627, 21071413, 23331499]
- Insr (Insulin receptor) activates Pik3r1 [BioGRID, DIP, HINT, HPRD, HPRD-phos, IntAct, Kinexus, LMPID, Li2012, Lit-BM-17, NetworKIN, PhosphoPoint, PhosphoSite, SIGNOR, Wang, iPTMnet, phosphoELM; PMID 8567177, 7589433, 10500481, 11796522, 1334490, 15735664, 8603569, 9593725, 14729945, 16497976, 17016520, 17389395, 20068231, 8385099, 15629149, 8276809, 15592455, 17570479, 18083107, 7983060]
- Irs2 (Insulin receptor substrate 2) activates Pik3r1 [BioGRID, Cui2007, HINT, HPRD, IntAct, Lit-BM-17, NetPath, SPIKE, Wang; PMID 11438664, 8910607, 9334184, 9852124, 12107746, 21241768, 23617393, 26496610, 15514089, 19561084, 23439647, 11024460, 15715521, 19109239, 9233603]
- Kit (Mast/stem cell growth factor receptor Kit) activates Pik3r1 [ACSN, BioGRID, CancerCellMap, HINT, HPRD, InnateDB, IntAct, Lit-BM-17, NetPath, PhosphoPoint, SIGNOR, SPIKE, Wang; PMID 17496910, 7509796, 7520444, 9092574, 10022833, 11071635, 1382595, 7537096, 8599763, 9233773, 12878163, 24728074, 25241761, 17452978, 16713569]
- Lyn (Tyrosine-protein kinase Lyn) activates Pik3r1 [Cui2007, InnateDB, Reactome, TCRcuration, Wang; PMID 18453587, 10194437, 10455108, 10488096, 11526404, 11598010, 12506011, 15032589, 15149544, 21780115, 22880054, 23109003, 23180781, 29145629, 9334184]
- Gab2 activates Pik3r1 [DOMINO, HINT, HPRD, Lit-BM-17, NetPath, SPIKE, Wang; PMID 16219545, 11334882, 14530346, 16135792, 16253990, 10068651, 10871282, 11782427, 10973965, 10982827, 18950707, 9885561, 9973481, 17145710]
- Ptpn11 (Tyrosine-protein phosphatase non-receptor type 11) inhibits (majority of sources) or activates Pik3r1 [BioGRID, HINT, HPRD, NetPath, SPIKE, TCRcuration, Wang; PMID 11593409, 26839216, 9660791, 9918857, 10973965, 16371368, 18950707, 9632795, 15790353, 16107703, 17722974, 22315502, 23109003, 8080844]
- Egfr (Epidermal growth factor receptor) activates Pik3r1 [ACSN, BioGRID, DOMINO, HINT, HPRD, IntAct, Lit-BM-17, NetPath, PhosphoPoint, SIGNOR, SPIKE, Wang; PMID 17496910, 21701776, 16273093, 1372092, 16230374, 22973453, 7797556, 8662998, 25241761, 19531499, 14967450, 26918608, 16713569]
- Cblb (E3 ubiquitin-protein ligase CBL-B) inhibits (majority of sources) or activates Pik3r1 [ACSN, HINT, HPRD, InnateDB, NetPath, SIGNOR, SPIKE, TCRcuration, Wang; PMID 10514377, 17635922, 11087752, 11526404, 10086340, 19531499, 9614102, 10488096, 15032589, 21780115, 22880054, 23109003]
- Erbb2 (Receptor tyrosine-protein kinase erbB-2) activates Pik3r1 [ACSN, DOMINO, HINT, HPRD, IntAct, Lit-BM-17, NetPath, PhosphoPoint, SPIKE, SignaLink3, Wang; PMID 17496910, 16273093, 16843263, 21075308, 22973453, 1351056, 9756944, 11331299, 15680399, 17145710, 11546794, 23331499]
- Gab1 activates Pik3r1 [BioGRID, Cui2007, ELM, HINT, HPRD, IntAct, LMPID, Lit-BM-17, NetPath, SPIKE, Wang; PMID 11606067, 10978177, 16638574, 8596638, 9632795, 9658397, 9804835, 9891995, 11940581, 24728074, 17145710]
- Lck (Proto-oncogene tyrosine-protein kinase LCK) activates (majority of sources) or inhibits Pik3r1 [DOMINO, HINT, HPRD, HPRD-phos, NetPath, PhosphoPoint, PhosphoSite, SIGNOR, SPIKE, TCRcuration, Wang, iPTMnet, phosphoELM; PMID 8246987, 8294442, 9461588, 7504174, 11337495, 14583609, 8397196, 10488096, 11526404, 15032589, 23109003]
- Shc1 (SHC-transforming protein 1) activates Pik3r1 [BioGRID, DOMINO, HINT, HPRD, IntAct, Lit-BM-17, NetPath, SPIKE, Wang; PMID 7537361, 16219545, 16135792, 8621719, 8662998, 23397142, 19380743, 19889638, 9541596, 19531499, 16713569]
- Ptpn6 (Tyrosine-protein phosphatase non-receptor type 6) inhibits Pik3r1 [HINT, HPRD, Lit-BM-17, NetPath, TCRcuration, Wang; PMID 10488096, 11160222, 9452499, 11337495, 9065461, 11526404, 15032589, 21780115, 22880054, 23109003]
- Fyn (Tyrosine-protein kinase Fyn) activates Pik3r1 [BioGRID, HINT, HPRD, LMPID, NetPath, NetworKIN, PhosphoPoint, SPIKE, Wang; PMID 7520528, 8294442, 8961927, 8394019, 17570479, 1652056, 16713569, 7515100]
- Hck (Tyrosine-protein kinase HCK) activates Pik3r1 [HPRD, PhosphoPoint, SPIKE, TCRcuration, Wang; PMID 12029088, 17145710, 10488096, 11526404, 15032589, 21780115, 22880054, 23109003]
- Igf1r activates Pik3r1 [ACSN, DIP, HINT, HPRD, IntAct, Lit-BM-17, NetworKIN, PhosphoPoint, SIGNOR, Wang; PMID 17496910, 7589433, 7642582, 8603569, 8697095, 25241761, 17570479, 18595745]
- Lat (Linker for activation of T-cells family member 1) activates Pik3r1 [HINT, NetPath, SIGNOR, SPIKE, TCRcuration, Wang; PMID 10811803, 11368773, 7544353, 9489702, 16713569, 14696041, 19132916, 23109003]
- Ptk2 (Focal adhesion kinase 1) activates Pik3r1 [BioGRID, HPRD, Lit-BM-17, NetPath, PhosphoPoint, SIGNOR, SPIKE, Wang; PMID 10973983, 10806474, 7537275, 8649427, 19889638, 12554777, 9416004, 16713569]
- Abl1 (Tyrosine-protein kinase ABL1) acts on Pik3r1 [DOMINO, HINT, HPRD, Lit-BM-17, PhosphoPoint, SPIKE, Sparser; PMID 17474147, 16135792, 16219545, 8294442, 1383690, 19380743, 33288731]
- Hras (GTPase HRas) activates Pik3r1 [ACSN, BioGRID, HPRD, Lit-BM-17, NetPath, SPIKE, Wang; PMID 9069260, 10212255, 25241761, 9150145, 11313862, 15021914, 16713569]
- Crk activates Pik3r1 [CancerCellMap, HPRD, Lit-BM-17, NetPath, SPIKE, Wang; PMID 12878163, 10962563, 11418612, 19380743, 25241761, 25814554]
- Crkl (Crk-like protein) activates Pik3r1 [CancerCellMap, HINT, HPRD, Lit-BM-17, NetPath, Wang; PMID 9092574, 16135792, 16982329, 9461587, 11418612, 23397142]
- Epor (Erythropoietin receptor) activates Pik3r1 [HINT, HPRD, Lit-BM-17, SPIKE, SignaLink3; PMID 15644415, 7559499, 24113870, 9162069, 16713569, 23331499]
- Esr1 (Estrogen receptor) activates Pik3r1 [BioGRID, HINT, HPRD, InnateDB, Lit-BM-17, SIGNOR, SPIKE, Wang; PMID 11689445, 11029009, 17043237, 23065768, 16169518, 16713569]
- Fgr (Tyrosine-protein kinase Fgr) activates Pik3r1 [TCRcuration, Wang; PMID 10488096, 11526404, 15032589, 21780115, 22880054, 23109003]
- Cd19 (B-lymphocyte antigen CD19) activates Pik3r1 [Cui2007, HINT, HPRD, NetPath, SIGNOR, Wang; PMID 15187135, 7684160, 7528218, 10201980, 25673924]
- Fgfr1 (Fibroblast growth factor receptor 1) activates Pik3r1 [ACSN, HINT, HPRD, IntAct, Lit-BM-17, PhosphoPoint, SPIKE, Wang; PMID 17496910, 15117958, 18412956, 8321198, 25241761]
- Jak2 (Tyrosine-protein kinase JAK2) activates Pik3r1 [DOMINO, HINT, HPRD, Lit-BM-17, NetPath, PhosphoPoint, SPIKE, Wang; PMID 17474147, 10026141, 16135792, 8702385, 12706299]
- Pten (Phosphatidylinositol 3,4,5-trisphosphate 3-phosphatase and dual-specificity protein phosphatase PTEN) inhibits Pik3r1 [ACSN, Wang; PMID 10648629, 12040186, 15584861, 16288286, 17218262]
- Rac2 activates Pik3r1 [HINT, HPRD, SPIKE, Wang; PMID 25284480, 26475863, 12086876, 7629060, 8034624]
- Vav1 (Proto-oncogene vav) activates Pik3r1 [HINT, InnateDB, SPIKE, Wang; PMID 11331248, 17050525, 9162069, 9891995, 16713569]
- A0A0R4J0A4 activates Pik3r1 [ACSN, BioGRID, Lit-BM-17, PhosphoPoint, Wang; PMID 17496910, 7657594, 20805333, 23397142]
- Cdc42 (Cell division control protein 42 homolog) activates Pik3r1 [DOMINO, HINT, HPRD, IntAct, SPIKE, Wang; PMID 8034624, 25284480, 7629060, 9381982]
- Ctnnb1 (Catenin beta-1) activates Pik3r1 [BioGRID, HPRD, InnateDB, Lit-BM-17, Wang; PMID 10477752, 11716761, 16219695, 25241761]
- Erbb4 (Receptor tyrosine-protein kinase erbB-4) activates Pik3r1 [ACSN, LMPID, Wang; PMID 17496910, 10353604, 18721752, 8617750]
- Irs4 (Insulin receptor substrate 4) activates Pik3r1 [BioGRID, HINT, HPRD, NetPath, Wang; PMID 18165436, 33961781, 35271311, 11912194]
- Pdgfra (Platelet-derived growth factor receptor alpha) activates Pik3r1 [ACSN, HPRD, Lit-BM-17, PhosphoPoint, Wang; PMID 17496910, 8702949, 17452978, 25241761]
- Cd3e (T-cell surface glycoprotein CD3 epsilon chain) activates Pik3r1 [BioGRID, HPRD, Wang; PMID 9312149, 11689561, 11855827]
- Csf1r (Macrophage colony-stimulating factor 1 receptor) acts on Pik3r1 [HPRD, Lit-BM-17, PhosphoPoint; PMID 8947469, 10025673, 25241761]
- Flt3 activates Pik3r1 [ACSN, HINT, InnateDB, Wang; PMID 17496910, 16982329, 9918857]
- Icos (Inducible T-cell costimulator) activates Pik3r1 [HINT, InnateDB, IntAct, NetPath, SIGNOR, SPIKE, Wang; PMID 18641334, 27135603, 16217039]
- Il1r1 (Interleukin-1 receptor type 1) activates Pik3r1 [HPRD, NetPath, SignaLink3, Wang; PMID 10373529, 9360994, 23331499]
- Jak1 activates Pik3r1 [HPRD, NetPath, PhosphoPoint, SPIKE, Wang; PMID 9774657, 15021914, 7544789]
- Mapk8 acts on Pik3r1 [HINT, HPRD, IntAct, PhosphoPoint; PMID 16982329, 25284480, 7642542]
- Met activates Pik3r1 [ACSN, HINT, HPRD, PhosphoPoint, SPIKE, Wang; PMID 17496910, 15735664, 7513258]
- Sik2 activates Pik3r1 [PhosphoSite, SIGNOR; PMID 23129748, 28676499, 27478041]
- Sos1 (Son of sevenless homolog 1) activates Pik3r1 [DOMINO, Lit-BM-17, NetPath, SPIKE, Wang; PMID 17474147, 25241761, 19531499]
- Tyro3 (Tyrosine-protein kinase receptor TYRO3) activates Pik3r1 [HPRD, Lit-BM-17, PhosphoPoint, SignaLink3; PMID 10627473, 18988627, 23331499]
- Akt1 (RAC-alpha serine/threonine-protein kinase) acts on Pik3r1 [HPRD, NetPath, PhosphoPoint, Wang; PMID 10527852, 16799564]
- Axl (Tyrosine-protein kinase receptor UFO) acts on Pik3r1 [HINT, HPRD, InnateDB, IntAct, Lit-BM-17, MPPI, PhosphoPoint; PMID 12470648, 9178760]
- Bcar1 (Breast cancer anti-estrogen resistance protein 1) activates Pik3r1 [HPRD, SIGNOR, Wang; PMID 10799562, 27447856]
- Bcr (Breakpoint cluster region protein) acts on Pik3r1 [PhosphoPoint, REACH, Sparser; PMID 16219545, 33288731]
- Cblc (E3 ubiquitin-protein ligase CBL-C) activates Pik3r1 [ACSN, Wang; PMID 10514377, 17635922]
- Csnk2a1 (Casein kinase II subunit alpha) activates Pik3r1 [HPRD, Kinexus, PhosphoSite, SIGNOR, iPTMnet, phosphoELM; PMID 14729945, 15932879]
- Egf (Pro-epidermal growth factor) activates Pik3r1 [ACSN, NetPath, Wang; PMID 17496910, 19531499]
- Epha2 (Ephrin type-A receptor 2) activates Pik3r1 [ACSN, Lit-BM-17, PhosphoPoint, Wang; PMID 17496910, 7982920]
- Fes (Tyrosine-protein kinase Fes/Fps) activates Pik3r1 [HPRD, NetPath, PhosphoPoint, Wang; PMID 8916957, 8954948]
- Ghr activates Pik3r1 [DOMINO, HINT, HPRD, SPIKE, Wang; PMID 17474147, 9632636]
- Gnb5 (Guanine nucleotide-binding protein subunit beta-5) activates Pik3r1 [TCRcuration, Wang; PMID 17169327, 23109003]
- Gng4 (Guanine nucleotide-binding protein G(I)/G(S)/G(O) subunit gamma-4) activates Pik3r1 [TCRcuration, Wang; PMID 17169327, 23109003]
- Il7r (Interleukin-7 receptor subunit alpha) activates Pik3r1 [HPRD, NetPath, SPIKE, Wang; PMID 7522165, 9233603]
- Myd88 (Myeloid differentiation primary response protein MyD88) acts on Pik3r1 [InnateDB, REACH; PMID 16644730, 32222576]
- Ntrk1 (High affinity nerve growth factor receptor) inhibits Pik3r1 [HPRD, IntAct, PhosphoPoint, Wang; PMID 8384556, 8226808]
- Pik3ap1 (Phosphoinositide 3-kinase adapter protein 1) activates Pik3r1 [HPRD, NetPath, SIGNOR, Wang; PMID 11163197, 22187458]
- Prkaca (cAMP-dependent protein kinase catalytic subunit alpha) acts on Pik3r1 [Kinexus, PhosphoSite, iPTMnet; PMID 17016431, 21743495]
- Ptk2b (Protein-tyrosine kinase 2-beta) acts on Pik3r1 [HPRD, PhosphoPoint, SPIKE; PMID 10797305, 16713569]
- Syk (Tyrosine-protein kinase SYK) activates Pik3r1 [BioGRID, DOMINO, HINT, HPRD, InnateDB, Lit-BM-17, PhosphoPoint, SPIKE, Wang; PMID 16921024, 15536084]
- Tek activates Pik3r1 [HPRD, PhosphoPoint, SIGNOR, Wang; PMID 10521483, 14665640]
- Tgfbr1 (TGF-beta receptor type-1) activates Pik3r1 [BioGRID, HPRD, NetPath, PhosphoPoint, SIGNOR, SPIKE, Wang; PMID 15657037, 9435577]
- Tgfbr2 (TGF-beta receptor type-2) activates Pik3r1 [HPRD, NetPath, PhosphoPoint, SIGNOR, SPIKE, Wang; PMID 9435577, 19114990]
- Ywhaz (14-3-3 protein zeta/delta) activates Pik3r1 [HINT, Wang; PMID 10887121, 35271311]
- Ar (Androgen receptor) activates Pik3r1 [HINT, InnateDB, NetPath, Wang; PMID 12933816]
- Cd2 (T-cell surface antigen CD2) activates Pik3r1 [SPIKE, Wang; PMID 8557753]
- Cd4 (T-cell surface glycoprotein CD4) activates Pik3r1 [HPRD, Wang; PMID 8246987]
- Cdh2 (Cadherin-2) activates Pik3r1 [HPRD, Wang; PMID 15192701]
- Ctnna1 (Catenin alpha-1) activates Pik3r1 [InnateDB, Wang; PMID 16219695]
- Dab2ip inhibits Pik3r1 [SIGNOR; PMID 27858941]
- Ephb1 (Ephrin type-B receptor 1) activates Pik3r1 [ACSN, Wang; PMID 17496910]
- Ephb2 (Ephrin type-B receptor 2) activates Pik3r1 [ACSN, Wang; PMID 17496910]
- Fgfr2 activates Pik3r1 [ACSN, Wang; PMID 17496910]
- Fgfr3 activates Pik3r1 [ACSN, Wang; PMID 17496910]
- Fgfr4 activates Pik3r1 [ACSN, Wang; PMID 17496910]
- Flt4 (Vascular endothelial growth factor receptor 3) activates Pik3r1 [ACSN, Wang; PMID 17496910]
- Gnas (Neuroendocrine secretory protein 55) activates Pik3r1 [SIGNOR; PMID 22179044]
- Gnas (Protein ALEX) activates Pik3r1 [SIGNOR; PMID 22179044]
- Gnas (Guanine nucleotide-binding protein G(s) subunit alpha isoforms short) activates Pik3r1 [SIGNOR; PMID 22179044]
- Gnas (Guanine nucleotide-binding protein G(s) subunit alpha isoforms XLas) activates Pik3r1 [SIGNOR; PMID 22179044]
- Grb10 (Growth factor receptor-bound protein 10) activates Pik3r1 [SIGNOR; PMID 23246379]
- Hbegf (Proheparin-binding EGF-like growth factor) activates Pik3r1 [ACSN, Wang; PMID 17496910]
- Il2rg (Cytokine receptor common subunit gamma) activates Pik3r1 [SPIKE, Wang; PMID 10421845]
- Itgb4 activates Pik3r1 [NetPath, Wang; PMID 11733063]
- Jak3 acts on Pik3r1 [HPRD, NetPath, PhosphoPoint, SPIKE, Wang; PMID 7662955]
- Kdr (Vascular endothelial growth factor receptor 2) activates Pik3r1 [SIGNOR, Wang; PMID 11278468]
- Ppm1a (Protein phosphatase 1A) activates Pik3r1 [DEPOD, HPRD, HPRD-phos, SIGNOR; PMID 15016818]
- Prkd1 (Serine/threonine-protein kinase D1) activates Pik3r1 [PhosphoSite, SIGNOR, iPTMnet; PMID 23129748]
- Ptprj inhibits Pik3r1 [DEPOD, SIGNOR; PMID 18348712]
- Ret (Proto-oncogene tyrosine-protein kinase receptor Ret) acts on Pik3r1 [HPRD, PhosphoPoint, PhosphoSite, Wang, iPTMnet; PMID 10652352]
- Rps6kb1 (Ribosomal protein S6 kinase beta-1) activates Pik3r1 [NetPath, Wang; PMID 10856136]
- Rras (Ras-related protein R-Ras) activates Pik3r1 [DOMINO, SPIKE, Wang; PMID 17474147]
- Rras2 (Ras-related protein R-Ras2) activates Pik3r1 [HPRD, Wang; PMID 11850823]
- Shb (SH2 domain-containing adapter protein B) activates Pik3r1 [HPRD, Wang; PMID 7537362]
- Tec acts on Pik3r1 [HPRD, NetPath, PhosphoPoint; PMID 9178903]
- Tgfb1 (Transforming growth factor beta-1 proprotein) activates Pik3r1 [SIGNOR; PMID 19114990]
- Tie1 (Tyrosine-protein kinase receptor Tie-1) acts on Pik3r1 [HPRD, PhosphoPoint; PMID 11865050]
- Tyk2 activates Pik3r1 [HPRD, PhosphoPoint, Wang; PMID 10995743]
- Vav2 (Guanine nucleotide exchange factor VAV2) activates Pik3r1 [NetPath, Wang; PMID 19531499]
- Zap70 (Tyrosine-protein kinase ZAP-70) activates Pik3r1 [SPIKE, Wang; PMID 17038529]
- Signalling regulators without a cited paper, each activates Pik3r1: Acta1, Actn1, Actn2, Actn3, Actn4, Agt, Agtr2, Angpt1, Arf1, B2m, Bdnf, Capn1, Cd247, Cd3d, Cd3g, Cd80, Cd86, Cd8a, Cd8b, Cdh1, Col1a1, Csf2rb, Csf2rb2, Csk, Ctnnd1, Cxcl12, Cxcr4, Efnb1, Efnb2, Ephb4, F11r, Fcer1a, Fcer1g, Fcgr4, Fgf1, Fgf10, Fgf11, Fgf12, Fgf13, Fgf14, Fgf15, Fgf16, Fgf17, Fgf18, Fgf2, Fgf20, Fgf21, Fgf22, Fgf23, Fgf3, Fgf4, Fgf5, Fgf6, Fgf7, Fgf8, Fgf9, Fn1, Frs2, Gdnf, Gfra1, Gh1, Gna11, Gnai1, Gnai2, Gnai3, Gnb1, Gnb2, Gnb3, Gnb4, Gng10, Gng11, Gng12, Gng13, Gng2, Gng3, Gng5, Gng5c, Gng7, Gng8, Gngt1, Gngt2, H2-D1, H2-Ea, H2-Eb1, H2-Q10, H2-Q7, H2-T5, Hcst, Hgf, Ifng, Ifngr1, Igf1, Il12b, Il12rb1, Il23a, Il23r, Il3ra, Il4, Il4r, Il5, Il5ra, Ins1, Ins2, Insrr, Itga1, Itga6, Itgav, Itgb1, Itgb3, Jup, Kirrel1, Kitlg, Lama1, Lama2, Lama4, Lama5, Lamb1, Lamb2, Lamb3, Lamc1, Lamc2, Lamc3, Lpar1, Lpar2, Lpar3, Mpl, Mras, Ms4a2, Nectin3, Ngfr, Nphs1, Nr3c1, Nrg1, Nrg2, Ntf3, Ntn1, Pdgfa, Pdgfb, Pdgfc, Pdgfd, Pgf, Pgr, Rap1a, Rap1b, Rhoa, S1pr1, Sdc2, Shc3, Tbxa2r, Thpo, Tln1, Tnfsf10, Unc5b, Vcl, Vegfc, Vegfd, Zyx [Wang]
- Signalling regulators without a cited paper, each inhibits Pik3r1: Cdkn2b, Ngf, Nherf1, Nherf2, Ptpn1 [Wang]
- Ar (Androgen receptor) induces transcription of Pik3r1 [ExTRI, HTRIdb; PMID 12063252, 22740037, 20610535]
- E2f4 (Transcription factor E2F4) regulates transcription of Pik3r1 [HOCOMOCO, HTRIdb, PAZAR, DoRothEA confidence C; PMID 17531812]
- Foxp3 (Forkhead box protein P3) regulates transcription of Pik3r1 [HTRIdb; PMID 20554955]
- Srebf1 (Sterol regulatory element-binding protein 1) induces transcription of Pik3r1 [NTNU.Curated; PMID 17452746]
- Phosphorylation at Ser83 by Prkaca [KEA, PhosphoSite; PMID 17016431]
- Phosphorylation at Ser154 by Prkd1 [PhosphoSite, SIGNOR; PMID 23129748]; Sik2 [PhosphoSite, SIGNOR; PMID 27478041]
- Phosphorylation at Tyr203 by Ret [PhosphoSite]
- Dephosphorylation at Ser339 by Ppm1a [HPRD; PMID 15016818]
- Phosphorylation at Ser339 by Pik3ca [KEA; PMID 14729945, 8313897, 9446654]
- Phosphorylation at Tyr368 by Insr [HPRD, KEA, PhosphoSite, SIGNOR, phosphoELM; PMID 14729945, 8385099]
- Phosphorylation at Tyr390 by Lck [HPRD, KEA; PMID 9461588, 11337495]
- Phosphorylation at Tyr508 by Pdgfrb [KEA, PhosphoSite; PMID 8086421]
- Phosphorylation at Ser541 by Sik2 [PhosphoSite]
- Phosphorylation at Tyr580 by Insr [HPRD, KEA, PhosphoSite, SIGNOR, phosphoELM; PMID 16497976, 17016520, 8385099, 18083107]
- Phosphorylation at Tyr607 by Insr [HPRD, KEA, Li2012, PhosphoSite, SIGNOR, phosphoELM; PMID 17016520, 17389395, 20068231, 8385099, 15592455, 17570479, 18083107]; Src [BEL-Large-Corpus, HPRD, KEA, Li2012, PhosphoSite, phosphoELM; PMID 15592455, 8385099, 15212693]
- Dephosphorylation at Ser608 by Ppm1a [HPRD, SIGNOR; PMID 15016818]
- Phosphorylation at Ser608 by Pik3ca [HPRD, KEA, PhosphoSite, REACH, RLIMS-P, SIGNOR, phosphoELM; PMID 14729945, 8313897, 9446654, 24095650]; Csnk2a2 [KEA, SIGNOR; PMID 17570479, 14729945]; Ppm1a [SIGNOR; PMID 15016818]; Csnk2a1 [HPRD, KEA, PhosphoSite, SIGNOR, phosphoELM; PMID 14729945]
- Phosphorylation at Ser652 by Prkd1 [PhosphoSite]
- Phosphorylation at Tyr688 by Lck [HPRD, KEA, PhosphoSite, SIGNOR, phosphoELM; PMID 9461588, 11337495]
- Binding partners, no direction known: Abcg5 [DOMINO, SPIKE; PMID 17474147]; Abl2 [DOMINO, SPIKE; PMID 17474147]; Adam12 [HINT, HPRD; PMID 11313349, 25825872]; Agap2 [HPRD, Wang; PMID 11136977]; Aire [DOMINO, SPIKE; PMID 17474147]; Akap6 [DOMINO, SPIKE; PMID 17474147]; Arhgef11 [DOMINO, SPIKE; PMID 17474147]; Asap1 [DOMINO, SPIKE; PMID 17474147]; Asap2 [DOMINO, SPIKE; PMID 17474147]; Bicra [DOMINO, SPIKE; PMID 17474147]; Brca1 [DOMINO, HINT, Lit-BM-17, SPIKE; PMID 17474147, 16135792]; Brd4 [DOMINO, SPIKE; PMID 17474147]; Brpf3 [DOMINO, SPIKE; PMID 17474147]; Cast [DOMINO, SPIKE; PMID 17474147]; Cd22 [HPRD, SPIKE; PMID 8647200, 17145710]; Cd2ap [ELM, HPRD; PMID 31723006, 10339567]; Cd40 [HPRD, Wang; PMID 12637493]; Cd5 [HPRD, Lit-BM-17; PMID 9079809]; Cd7 [BioGRID, HINT, HPRD; PMID 12594831, 8918688, 33961781]; Cdc27 [DOMINO, SPIKE; PMID 17474147]; Chaf1a [DOMINO, HINT, Lit-BM-17, SPIKE; PMID 17474147, 26496610]; Ckap5 [DOMINO, SPIKE; PMID 17474147]; Csdc2 [DOMINO, SPIKE; PMID 17474147]; Csde1 [DOMINO, SPIKE; PMID 17474147]; Csf2ra [DOMINO, HPRD, Lit-BM-17, SPIKE; PMID 17474147, 12538575]; Ctla4 [HINT, HPRD, IntAct, NetPath, SPIKE, Wang; PMID 33386150, 7807015, 9398332, 9813138]; Dab2 [DOMINO, SPIKE; PMID 17474147]; Dag1 [DOMINO, SPIKE; PMID 17474147]; Dars1 [DOMINO, SPIKE; PMID 17474147]; Dlgap1 [DOMINO, SPIKE; PMID 17474147]
- Binding partners, no direction known: Dlgap3 [DOMINO, SPIKE; PMID 17474147]; Dlgap4 [DOMINO, SPIKE; PMID 17474147]; Dlx4 [DOMINO, SPIKE; PMID 17474147]; Dnm1 [HPRD, NetPath, SPIKE, Wang; PMID 11341978]; Dock3 [DOMINO, SPIKE; PMID 17474147]; Dok1 [CancerCellMap, NetPath, Wang; PMID 11071635]; Dtnbp1 [DOMINO, SPIKE; PMID 17474147]; Dusp15 [DOMINO, SPIKE; PMID 17474147]; Ect2 [DOMINO, SPIKE; PMID 17474147]; Efs [DOMINO, SPIKE; PMID 17474147]; Elk3 [DOMINO, SPIKE; PMID 17474147]; Epx [DOMINO, SPIKE; PMID 17474147]; Extl3 [DOMINO, SPIKE; PMID 17474147]; Ezr [HPRD, Wang; PMID 10377409]; Fanca [DOMINO, SPIKE; PMID 17474147]; Fcgr2b [BioGRID, HPRD, InnateDB; PMID 8631888, 9268059]; Flacc1 [DOMINO, SPIKE; PMID 17474147]; Flna [DOMINO, SPIKE; PMID 17474147]; Flnb [DOMINO, SPIKE; PMID 17474147]; Flnc [DOMINO, SPIKE; PMID 17474147]; Foxh1 [DOMINO, SPIKE; PMID 17474147]; Gabbr1 [DOMINO, SPIKE; PMID 17474147]; Gabra3 [DOMINO, SPIKE; PMID 17474147]; Grb2 [DOMINO, HINT, HPRD, InnateDB, IntAct, Lit-BM-17, NetPath, SPIKE, Wang; PMID 16219545, 18346204, 21706016, 7642581, 7737969, 7759531, 8647120, 8662998, 7642542, 8621719, 20936779, 25416956, 11418612, 19380743, 9174058, 9541596, 9886492, 10973965, 19531499, 7791764, 16713569]; Hgs [HPRD, SPIKE; PMID 10970851, 16713569]; Id4 [DOMINO, SPIKE; PMID 17474147]; Il1rap [HPRD, Wang; PMID 10373529]; Il2rb [HPRD, NetPath, Wang; PMID 9774657]; Inpp5d [InnateDB, NetPath, Wang; PMID 9918857, 10066815]; Khdrbs1 [HINT, HPRD, Lit-BM-17, NetPath, SPIKE, Wang; PMID 10437794, 10467411, 11604231, 22745667, 7537265, 8175658, 11748924, 16713569, 9045636]
- Binding partners, no direction known: Kif13a [DOMINO, SPIKE; PMID 17474147]; Lax1 [NetPath, Wang; PMID 12359715]; Lcp2 [HINT, InnateDB, Lit-BM-17, Wang; PMID 15388330, 15929943]; Lig3 [DOMINO, SPIKE; PMID 17474147]; Lime1 [NetPath, Wang; PMID 16249387]; Map4k1 [DOMINO, SPIKE; PMID 17474147]; Mepe [DOMINO, SPIKE; PMID 17474147]; Mylk [DOMINO, SPIKE; PMID 17474147]; Myrip [DOMINO, SPIKE; PMID 17474147]; Nelfb [DOMINO, SPIKE; PMID 17474147]; Nfkbia [HPRD, Wang; PMID 9892650]; Notch1 [NetPath, Wang; PMID 14583609]; Nr5a1 [DOMINO, SPIKE; PMID 17474147]; Pbp2 [DOMINO, SPIKE; PMID 17474147]; Pdia2 [DOMINO, SPIKE; PMID 17474147]; Pebp1 [DOMINO, SPIKE; PMID 17474147]; Phactr2 [DOMINO, SPIKE; PMID 17474147]; Pik3c2b [DOMINO, SPIKE; PMID 17474147]; Pik3r1 [HINT, HPRD, InnateDB, NetPath; PMID 11337495, 14729945, 19919182, 38332366, 8294442, 8599763, 8962058, 7522165, 8139559, 10066815, 10358772, 10856136, 10973965, 10982827, 11071635, 11163197, 11313862, 11406619, 11418612, 11438664, 11733063, 11748924, 12359715, 12554777, 12706299, 12878163, 12933816, 14583609, 15021914, 15316008, 15715521, 16249387, 16371368, 1652056, 18950707, 19109239, 19531499, 20541701, 7499365, 7509796, 7544789, 7684160, 7791764, 8397196, 8596638, 8621719, 8662998, 8954948, 8995358, 9065461, 9092574, 9113989, 9178903, 9233603, 9360994, 9414268, 9461587, 9489702, 9632795, 9660791, 9687533, 9774657, 9804835, 9973481]; Pik3r2 [HINT, IntAct, NetPath, Wang; PMID 33961781, 35271311, 10066815, 10358772, 10856136, 10982827, 11071635, 11163197, 11313862, 11406619, 11418612, 11733063, 12359715, 12554777, 12706299, 14583609, 15021914, 15316008, 15715521, 16249387, 16371368, 1652056, 18950707, 19109239, 19531499, 7509796, 7684160, 7791764, 8596638, 8621719, 8954948, 8995358, 9065461, 9092574, 9113989, 9178903, 9360994, 9414268, 9461587, 9489702, 9632795, 9660791, 9687533, 9774657, 9804835, 9973481]; Pik3r3 [HINT, NetPath; PMID 33961781, 35271311, 11733063, 8596638]; Pik3r3 [HINT, NetPath; PMID 33961781, 35271311, 11733063, 8596638]; Polr1b [DOMINO, SPIKE; PMID 17474147]; Ppfia3 [DOMINO, SPIKE; PMID 17474147]; Ptpn4 [DOMINO, SPIKE; PMID 17474147]; Rapgef1 [DOMINO, SPIKE; PMID 17474147]; Rasa1 [HPRD, SPIKE; PMID 1336372, 16713569]; Rpl13 [DOMINO, SPIKE; PMID 17474147]; Scg2 [DOMINO, SPIKE; PMID 17474147]; Sh3kbp1 [DOMINO, HINT, HPRD, Lit-BM-17, SPIKE; PMID 17474147, 10921882, 15476827, 11071869, 20457601]
- Binding partners, no direction known: Shank2 [DOMINO, SPIKE; PMID 17474147]; Slc23a1 [DOMINO, SPIKE; PMID 17474147]; Slc24a1 [DOMINO, SPIKE; PMID 17474147]; Snx17 [DOMINO, SPIKE; PMID 17474147]; Snx8 [DOMINO, SPIKE; PMID 17474147]; Socs1 [HPRD, Lit-BM-17; PMID 10022833, 25814554]; Sos2 [DOMINO, NetPath, SPIKE; PMID 17474147, 19531499]; Spen [DOMINO, SPIKE; PMID 17474147]; Sstr2 [HPRD, IntAct, Lit-BM-17, SPIKE; PMID 16917505]; Suv39h2 [DOMINO, SPIKE; PMID 17474147]; Synj2 [DOMINO, SPIKE; PMID 17474147]; Tgds [DOMINO, SPIKE; PMID 17474147]; Tlr2 [HINT, HPRD, InnateDB; PMID 15007072, 18836450, 23247210, 26055819]; Tlr3 [InnateDB, SPIKE; PMID 16858407]; Tpsab1 [DOMINO, SPIKE; PMID 17474147]; Tpsb2 [DOMINO, SPIKE; PMID 17474147]; Tpx2 [DOMINO, SPIKE; PMID 17474147]; Traf6 [NetPath, Wang; PMID 11406619]; Trat1 [HPRD, NetPath, Wang; PMID 10723796, 9687533]; Tshr [HPRD, InnateDB, NetPath; PMID 12668683]; Tubg1 [HPRD, SPIKE; PMID 7592789, 16713569]; Tulp4 [DOMINO, SPIKE; PMID 17474147]; Vav3 [HPRD, NetPath, Wang; PMID 11094073]; Vps13a [DOMINO, SPIKE; PMID 17474147]; Was [HPRD, SPIKE; PMID 10358777, 16713569]; Wasf3 [HPRD, InnateDB; PMID 15826941]; Wbp11 [HPRD, InnateDB; PMID 11375989]; Ywhag [HINT, HPRD, SPIKE; PMID 15324660, 17353931]; Zc4h2 [DOMINO, SPIKE; PMID 17474147]